# Protein modification > targeting peptide maturation > endomembrane system > SPC endoplasmic signal peptidase complex > component SPCs1

Organism: Sorghum bicolor
Source: MapMan bin assignment (PLAZA 5.0)

Genes assigned to this bin (1):
- LOC8056769 (probable signal peptidase complex subunit 1)

Identifier: 18.11.1.1.2
Parent bin: Protein modification > targeting peptide maturation > endomembrane system > SPC endoplasmic signal peptidase complex
